Clusters of the STRING functional association network
Organism: Brachypodium distachyon

Mixed, incl. Cytokinin-induced F-Box protein AT3G44326-like, and Oxygen-evolving enhancer protein 3: A0A0Q3IIU1, LOC104583354, I1HLP6_BRADI, I1HWX7_BRADI, I1IA96_BRADI, I1IRC1_BRADI
Mixed, incl. Heterochromatin assembly by small RNA, and Domain of unknown function DUF1771: LOC100842379, A0A0Q3RMG9, A0A2K2CSG3, A0A2K2D4B1, I1GNK2_BRADI, I1H7R1_BRADI, I1HME8_BRADI, I1HQR9_BRADI, I1I095_BRADI, I1ICN6_BRADI
Mixed, incl. Domain of unknown function DUF1771, and BKI1/Probable membrane-associated kinase regulator 1/3/4: LOC100842379, A0A0Q3RMG9, A0A2K2D4B1, I1HME8_BRADI, I1ICN6_BRADI
Mostly uncharacterized, incl. Ovate protein family, and Allene oxide cyclase/Dirigent protein: LOC100822779, LOC100839497, LOC100837864, LOC100823255, LOC100833328, A0A0Q3H0P4, LOC100838768, A0A0Q3JRC0, A0A0Q3JT48, LOC100837058, LOC112269885, LOC100827048, LOC100845355, A0A0Q3NZ54, LOC100839458, LOC100829160, A0A2K2CTP6, LOC104583484, LOC100837572, C3SA92_BRADI, I1GNK9_BRADI, I1GR22_BRADI, I1GTV3_BRADI, I1GWL4_BRADI, I1H0E0_BRADI, I1H4B4_BRADI, I1HAC0_BRADI, I1HAK4_BRADI, I1HFJ3_BRADI, I1HHK4_BRADI, I1HNS8_BRADI, I1HPK8_BRADI, I1HQ18_BRADI, I1HSX8_BRADI, I1HUW7_BRADI, I1HXR7_BRADI, I1I1F0_BRADI, I1I6W9_BRADI, I1I7R3_BRADI, I1IA05_BRADI, I1ICG6_BRADI, I1IE75_BRADI, I1IIR6_BRADI, I1IM52_BRADI, I1IMP7_BRADI, I1INB5_BRADI, I1IQU5_BRADI, I1IRG6_BRADI, I1IRY8_BRADI, I1ITH7_BRADI, I1IU78_BRADI, I1IVG4_BRADI, I1IXA8_BRADI, I1IXF0_BRADI, I1J041_BRADI, I1J0V3_BRADI
Mostly uncharacterized, incl. Ovate protein family, and Polyketide cyclase / dehydrase and lipid transport: LOC100822779, LOC100839497, LOC100837864, LOC100823255, LOC100833328, A0A0Q3JRC0, A0A0Q3JT48, LOC112269885, LOC100827048, LOC100845355, A0A0Q3NZ54, LOC100829160, A0A2K2CTP6, LOC104583484, LOC100837572, C3SA92_BRADI, I1GNK9_BRADI, I1GR22_BRADI, I1GTV3_BRADI, I1GWL4_BRADI, I1H0E0_BRADI, I1H4B4_BRADI, I1HAC0_BRADI, I1HAK4_BRADI, I1HFJ3_BRADI, I1HHK4_BRADI, I1HNS8_BRADI, I1HPK8_BRADI, I1HQ18_BRADI, I1HUW7_BRADI, I1HXR7_BRADI, I1I1F0_BRADI, I1I6W9_BRADI, I1I7R3_BRADI, I1IE75_BRADI, I1IIR6_BRADI, I1IM52_BRADI, I1INB5_BRADI, I1IQU5_BRADI, I1IRG6_BRADI, I1IRY8_BRADI, I1ITH7_BRADI, I1IU78_BRADI, I1IVG4_BRADI, I1IXA8_BRADI, I1IXF0_BRADI, I1J041_BRADI, I1J0V3_BRADI
Mixed, incl. Ovate protein family, and Allene oxide cyclase/Dirigent protein: LOC100822779, LOC100839497, LOC100823255, LOC100833328, A0A0Q3JT48, LOC100845355, LOC100829160, LOC104583484, LOC100837572, I1GTV3_BRADI, I1GWL4_BRADI, I1H4B4_BRADI, I1HAC0_BRADI, I1HAK4_BRADI, I1HFJ3_BRADI, I1HHK4_BRADI, I1HNS8_BRADI, I1HPK8_BRADI, I1HQ18_BRADI, I1HXR7_BRADI, I1I1F0_BRADI, I1I6W9_BRADI, I1I7R3_BRADI, I1IE75_BRADI, I1IIR6_BRADI, I1INB5_BRADI, I1IQU5_BRADI, I1IRG6_BRADI, I1IRY8_BRADI, I1ITH7_BRADI, I1IU78_BRADI, I1IVG4_BRADI, I1IXF0_BRADI, I1J041_BRADI, I1J0V3_BRADI
Mostly uncharacterized, incl. Ovate protein family, and ELM2 domain: LOC100822779, LOC100839497, LOC100845355, LOC100829160, LOC104583484, LOC100837572, I1GTV3_BRADI, I1H4B4_BRADI, I1HAC0_BRADI, I1HFJ3_BRADI, I1HHK4_BRADI, I1HNS8_BRADI, I1HQ18_BRADI, I1HXR7_BRADI, I1I1F0_BRADI, I1I6W9_BRADI, I1IIR6_BRADI, I1INB5_BRADI, I1IQU5_BRADI, I1IRG6_BRADI, I1IRY8_BRADI, I1ITH7_BRADI, I1IU78_BRADI, I1IVG4_BRADI, I1IXF0_BRADI, I1J0V3_BRADI
Mixed, incl. Ovate protein family, and ELM2 domain: LOC100822779, LOC100839497, LOC100829160, LOC100837572, I1H4B4_BRADI, I1HAC0_BRADI, I1HHK4_BRADI, I1HNS8_BRADI, I1HQ18_BRADI, I1HXR7_BRADI, I1I1F0_BRADI, I1I6W9_BRADI, I1IIR6_BRADI, I1IQU5_BRADI, I1IRG6_BRADI, I1IRY8_BRADI, I1IU78_BRADI, I1IVG4_BRADI, I1J0V3_BRADI
Mostly uncharacterized, incl. ELM2 domain, and Polyketide cyclase / dehydrase and lipid transport: LOC100822779, LOC100839497, LOC100837572, I1H4B4_BRADI, I1HAC0_BRADI, I1HQ18_BRADI, I1HXR7_BRADI, I1I1F0_BRADI, I1IIR6_BRADI, I1IQU5_BRADI, I1IRY8_BRADI, I1IU78_BRADI, I1IVG4_BRADI, I1J0V3_BRADI
Mixed, incl. VQ motif-containing protein 15/22, and SRC2/BAP, C2 domain: I1HQ18_BRADI, I1HXR7_BRADI, I1I1F0_BRADI, I1IIR6_BRADI, I1IQU5_BRADI, I1J0V3_BRADI
Mixed, incl. Transcription factor, TCP, and AUX/IAA protein: LOC100822779, LOC100837572, I1H4B4_BRADI, I1HAC0_BRADI, I1IRY8_BRADI, I1IU78_BRADI
Ovate protein family, and Late embryogenesis abundant protein: LOC100829160, I1HHK4_BRADI, I1HNS8_BRADI, I1I6W9_BRADI, I1IRG6_BRADI
Mixed, incl. Protein of unknown function DUF868, plant, and Mismatch repair (MMR) directed by MSH2:MSH3 (MutSbeta): LOC100845355, LOC104583484, I1GTV3_BRADI, I1HFJ3_BRADI, I1INB5_BRADI, I1IXF0_BRADI
Mixed, incl. DRM complex, and Zein-binding: LOC100833328, A0A0Q3JT48, I1GWL4_BRADI, I1HAK4_BRADI, I1J041_BRADI
Mixed, incl. Ricin B-like lectin EULS3-like, and Ubiquitin family: LOC100837864, A0A0Q3JRC0, LOC112269885, LOC100827048, A0A0Q3NZ54, A0A2K2CTP6, C3SA92_BRADI, I1GNK9_BRADI, I1GR22_BRADI, I1IXA8_BRADI
Mixed, incl. Ubiquitin family, and Aleurone grain membrane: LOC100837864, LOC112269885, LOC100827048, A0A0Q3NZ54, C3SA92_BRADI
Mixed, incl. Response to diterpene, and Protein SOSEKI, magnoliopsida: LOC100838768, LOC100839458, I1HSX8_BRADI, I1IA05_BRADI, I1ICG6_BRADI, I1IMP7_BRADI
Mostly uncharacterized, incl. Growth-regulating factor, and Transcription factor, TCP: LOC100833132, LOC100829374, LOC100834650, LOC100840700, LOC100826944, I1GNT8_BRADI, I1GS28_BRADI, I1GST6_BRADI, I1GUU6_BRADI, I1GZG6_BRADI, I1HNX9_BRADI, I1HR40_BRADI, I1HSX5_BRADI, I1HUJ3_BRADI, I1IC14_BRADI, I1ICL4_BRADI, I1ICQ9_BRADI, I1ID13_BRADI, I1IEA7_BRADI, I1IGS3_BRADI, I1IS05_BRADI, I1ISE5_BRADI
Mixed, incl. DNA-binding domain, and Transcription factor, TCP: LOC100833132, LOC100834650, LOC100840700, I1GNT8_BRADI, I1GS28_BRADI, I1GST6_BRADI, I1GUU6_BRADI, I1HNX9_BRADI, I1HSX5_BRADI, I1HUJ3_BRADI, I1IC14_BRADI, I1ICQ9_BRADI, I1IGS3_BRADI, I1IS05_BRADI
Mixed, incl. DNA-binding domain, and E3 ubiquitin-protein ligase BOI-like: LOC100840700, I1HSX5_BRADI, I1IC14_BRADI, I1ICQ9_BRADI, I1IGS3_BRADI
Mixed, incl. Transcription factor, TCP, and Flowering: LOC100833132, LOC100834650, I1GS28_BRADI, I1GST6_BRADI, I1HUJ3_BRADI, I1IS05_BRADI
Mixed, incl. Protein WVD2-like 5/6, and Protein LIN37: LOC100840800, A0A2K2DUG9, I1H7Q4_BRADI, I1HQE4_BRADI, I1IKZ8_BRADI, I1IWX3_BRADI
Mixed, incl. QLQ is named after the conserved Gln, Leu, Gln motif. QLQ is found at the N-terminus of SWI2/SNF2 protein, which has been shown to be involved in protein-protein interactions. QLQ has been postulated to be involved in mediating protein interactions ..., and Mitochondrial termination factor repeats: A0A0Q3I0A4, LOC100824577, A0A2K2D1M2, A0A2K2D9N7, I1GTM5_BRADI, I1GUN6_BRADI, I1GWR2_BRADI, I1GZL6_BRADI, I1GZL8_BRADI, I1H5X4_BRADI, I1H6D6_BRADI, I1HFR5_BRADI, I1HUX8_BRADI, I1HWD4_BRADI, I1HXS9_BRADI, I1IKJ8_BRADI, I1IMS1_BRADI, I1J153_BRADI, I1J1C2_BRADI, I1J1E7_BRADI
Mixed, incl. Transcription factor bHLH91-like, and F-box only protein 31/39: A0A0Q3I0A4, A0A2K2D1M2, I1GTM5_BRADI, I1GWR2_BRADI, I1GZL6_BRADI, I1GZL8_BRADI, I1HUX8_BRADI, I1HXS9_BRADI, I1IKJ8_BRADI, I1J1C2_BRADI
Mixed, incl. Transcription factor bHLH91-like, and Zein-binding: A0A2K2D1M2, I1GTM5_BRADI, I1GZL6_BRADI, I1IKJ8_BRADI, I1J1C2_BRADI
Mixed, incl. QLQ is named after the conserved Gln, Leu, Gln motif. QLQ is found at the N-terminus of SWI2/SNF2 protein, which has been shown to be involved in protein-protein interactions. QLQ has been postulated to be involved in mediating protein interactions ..., and CCAAT/enhancer-binding protein C/EBP: A0A2K2D9N7, I1GUN6_BRADI, I1H5X4_BRADI, I1H6D6_BRADI, I1HFR5_BRADI, I1J1E7_BRADI
Mixed, incl. Heparin binding, and Histone-binding protein RBBP4, N-terminal: A0A0Q3ETG0, A0A0Q3Q2M3, I1GKN5_BRADI, I1GPU0_BRADI, I1GVZ7_BRADI, I1I3S6_BRADI
Mostly uncharacterized, incl. Transcription factor SAC51-like, and Protein NLP, PB1 domain: LOC100827760, A0A2K2D0Q5, LOC100841083, I1H121_BRADI, I1H7S6_BRADI, I1HA46_BRADI, I1HL43_BRADI, I1HSH4_BRADI, I1HSH7_BRADI, I1HZS3_BRADI, I1I8J3_BRADI
Mixed, incl. Transcription factor SAC51-like, and Protein NLP, PB1 domain: I1H121_BRADI, I1H7S6_BRADI, I1HA46_BRADI, I1HSH4_BRADI, I1HSH7_BRADI, I1HZS3_BRADI
Mixed, incl. Zinc finger protein ZAT1/4/9, and Protein of unknown function (DUF4005): LOC100827760, A0A2K2D0Q5, LOC100841083, I1HL43_BRADI, I1I8J3_BRADI
Mostly uncharacterized, incl. Ceramidase activity, and Protein of unknown function (DUF4005): LOC100839852, LOC100824669, LOC100840687, LOC100820888, LOC100830480, A0A0Q3NTV0, A0A0Q3RLJ8, I1H8D1_BRADI, I1HCV6_BRADI, I1HEN7_BRADI, I1HIV2_BRADI, I1HP15_BRADI, I1HRC6_BRADI, I1HTE7_BRADI, I1HXB3_BRADI, I1I8I0_BRADI, I1I8X2_BRADI, I1IAS2_BRADI, I1ICI8_BRADI, I1ID74_BRADI, I1IF88_BRADI, I1IIT5_BRADI, I1IS86_BRADI, I1IZS5_BRADI, I1J390_BRADI
Mixed, incl. Protein of unknown function (DUF4005), and Protein THYLAKOID ASSEMBLY 8-like: LOC100824669, LOC100840687, LOC100820888, LOC100830480, A0A0Q3NTV0, A0A0Q3RLJ8, I1HCV6_BRADI, I1HTE7_BRADI, I1I8I0_BRADI, I1I8X2_BRADI, I1ID74_BRADI, I1IF88_BRADI, I1IS86_BRADI, I1J390_BRADI
Mixed, incl. Protein of unknown function (DUF4005), and SBP domain: LOC100820888, LOC100830480, I1I8X2_BRADI, I1IF88_BRADI, I1IS86_BRADI
Mixed, incl. Protein of unknown function (DUF4005): A0A0Q3RLJ8, I1HCV6_BRADI, I1I8I0_BRADI, I1ID74_BRADI, I1J390_BRADI
Mixed, incl. Ceramidase activity, and Fibronectin type III superfamily: I1H8D1_BRADI, I1HEN7_BRADI, I1HIV2_BRADI, I1HP15_BRADI, I1HRC6_BRADI, I1HXB3_BRADI, I1IAS2_BRADI, I1IZS5_BRADI
Tetratricopeptide repeat, and Mitochondrial termination factor repeats: A0A0Q3LK16, A0A0Q3NGX0, A0A2K2CPQ2, A0A2K2D3P5, I1HJ05_BRADI, I1HSY0_BRADI, I1I559_BRADI, I1IM26_BRADI
Mixed, incl. FCERI mediated MAPK activation, and Short calmodulin-binding motif containing conserved Ile and Gln residues.: LOC100835987, A0A0Q3E7I7, LOC104582592, A0A0Q3G0Y4, A0A0Q3G701, A0A0Q3G8A9, A0A0Q3GWU9, A0A0Q3GYK2, A0A0Q3H7Q1, A0A0Q3HED7, LOC100825848, LOC112270848, A0A0Q3I3M6, LOC104581284, LOC100840017, LOC100837490, A0A0Q3JLF7, A0A0Q3LDD1, A0A0Q3PLH4, A0A0Q3PSB6, A0A0Q3Q092, LOC100831555, A0A0Q3Q8C4, A0A2K2CKF4, A0A2K2CNL2, A0A2K2CQ41, A0A2K2D4G5, A0A2K2D4W4, A0A2K2DBZ0, A0A2K2DCP0, A0A2K2DEH3, I1GQ46_BRADI, I1GWI9_BRADI, I1GXC7_BRADI, I1GXH2_BRADI, I1H0Y4_BRADI, I1HI95_BRADI, I1HTH1_BRADI, I1HXA1_BRADI, I1IKT0_BRADI, I1ILG7_BRADI, I1IMI9_BRADI, I1INK4_BRADI, I1IU94_BRADI, I1IUU6_BRADI, I1IXQ4_BRADI, I1J2Z9_BRADI
Mixed, incl. FCERI mediated MAPK activation, and Protein WVD2-like 5/6: LOC100835987, A0A0Q3E7I7, LOC104582592, A0A0Q3G0Y4, A0A0Q3G701, A0A0Q3G8A9, A0A0Q3GWU9, A0A0Q3HED7, LOC100825848, LOC104581284, LOC100837490, A0A0Q3LDD1, A0A0Q3PSB6, A0A0Q3Q092, A0A0Q3Q8C4, A0A2K2CKF4, A0A2K2CNL2, A0A2K2CQ41, A0A2K2D4G5, A0A2K2D4W4, I1GWI9_BRADI, I1GXH2_BRADI, I1IKT0_BRADI, I1ILG7_BRADI, I1INK4_BRADI
Mixed, incl. FCERI mediated MAPK activation, and Protein WVD2-like 5/6: LOC100835987, LOC104582592, A0A0Q3G701, A0A0Q3G8A9, A0A0Q3GWU9, A0A0Q3HED7, LOC100825848, LOC104581284, LOC100837490, A0A0Q3LDD1, A0A0Q3PSB6, A0A0Q3Q092, A0A0Q3Q8C4, A0A2K2CNL2, A0A2K2CQ41, A0A2K2D4W4, I1GXH2_BRADI, I1IKT0_BRADI, I1ILG7_BRADI, I1INK4_BRADI
Mixed, incl. FCERI mediated MAPK activation, and Protein WVD2-like 5/6: LOC100835987, LOC104582592, A0A0Q3GWU9, LOC100825848, LOC104581284, LOC100837490, A0A0Q3LDD1, A0A0Q3PSB6, A0A0Q3Q092, A0A0Q3Q8C4, A0A2K2CQ41, A0A2K2D4W4, I1GXH2_BRADI, I1ILG7_BRADI, I1INK4_BRADI
